Glycerophospholipid metabolism in Strix occidentalis caurina

Class: Membrane lipid metabolism. Proteins placed by automatic annotation (unreviewed entries).

Member: glycerone-phosphate O-acyltransferase (EC 2.3.1.42). Genes: ENSSOCG00000006698.1 (A0A8D0F183)
  dihydroxyacetone phosphate + an acyl-CoA = a 1-acylglycerone 3-phosphate + CoA [RHEA:17657]
  dihydroxyacetone phosphate + hexadecanoyl-CoA = 1-hexadecanoylglycerone 3-phosphate + CoA [RHEA:40715]
